Nucleotide metabolism > deoxynucleotides > biosynthesis > ribonucleoside-diphosphate reductase heterodimer > large subunit
Amborella trichopoda, MapMan bin assignment (PLAZA 5.0)

Identifier: 6.3.1.1.1
Parent bin: Nucleotide metabolism > deoxynucleotides > biosynthesis > ribonucleoside-diphosphate reductase heterodimer

Genes assigned to this bin (1):
- ATR0584G030
